Upstream protein: Fut2
Organism: Mus musculus (translated from human by orthology)
Modification: phosphorylation
Evidence: text mining, prediction, high-throughput screens or automatic expansion of pathway diagrams; not curated as such by hand; the effect may be indirect
Protein name: Galactoside alpha-(1,2)-fucosyltransferase 2

Proteins and sites reported downstream:
1. Dnm1l: Ser643 [REACH; PMID 27147971]